Organism: Methanocella paludicola SANAE. Proteins placed by automatic annotation (unreviewed entries).

Other members. Genes: hdrA-1 (MCP_1576, D1YYX6), hdrB-1 (MCP_1577, D1YYX7), hdrC-1 (MCP_1578, D1YYX8), hdrA/mvhD (MCP_1989, D1Z039), hdrA-2 (MCP_2768, D1Z2B8), hdrC-3 (MCP_2770, D1Z2C0)

Pathway: coenzyme M-coenzyme B heterodisulfide reduction (cofactor metabolism) in Methanocella paludicola SANAE.
